Phosphatidylglycerol biosynthesis in Tropicibacter naphthalenivorans

Class: Phospholipid metabolism. Proteins placed by automatic annotation (unreviewed entries).

Sub-pathway: phosphatidylglycerol from CDP-diacylglycerol
Step 2 of 2: phosphatidylglycerophosphatase (EC 3.1.3.27). Genes: pgpA (TRN7648_01203, A0A0P1GNS1)
  a 1,2-diacyl-sn-glycero-3-phospho-(1'-sn-glycero-3'-phosphate) + H2O = a 1,2-diacyl-sn-glycero-3-phospho-(1'-sn-glycerol) + phosphate [RHEA:33751]
